Organism: Thermophilibacter immobilis LZLJ-2, genome GCF_015277515.1 (Actinomycetota); 3 of 4 orthologous groups of one pathway present.

- ProB, Glutamate 5-kinase (COG0263; EC 2.7.2.11): INP52_RS05410 (WP_194369739.1, 370 aa)
  L-glutamate + ATP = L-glutamyl 5-phosphate + ADP
- ProA, Gamma-glutamyl phosphate reductase (COG0014; EC 1.2.1.41): INP52_RS05405 (WP_194369737.1, 419 aa)
  L-glutamate 5-semialdehyde + phosphate + NADP(+) = L-glutamyl 5-phosphate + NADPH + H(+)
- ProC, Pyrroline-5-carboxylate reductase (COG0345; EC 1.5.1.2): INP52_RS06480 (WP_194370128.1, 273 aa)
  (1) L-proline + NAD(+) = (S)-1-pyrroline-5-carboxylate + NADH + 2 H(+). (2) L-proline + NADP(+) = (S)-1-pyrroline-5-carboxylate + NADPH + 2 H(+)
Not found in this genome: OCDMu (COG2423)

Pathway or system: Proline biosynthesis.
